Mismatch repair - Echinococcus granulosus (hydatid tapeworm)
KEGG pathway egl03430
Organism: Echinococcus granulosus (hydatid tapeworm) (Eukaryotes > Animals > other Protostomes > Flatworms)
Derived from the reference map by orthology, which does not show that the pathway is active here.
Only part of this genome's gene assignments is listed here.
Class: Genetic Information Processing > Replication and repair

DNA mismatch repair (MMR) is a highly conserved biological pathway that plays a key role in maintaining genomic stability. MMR corrects DNA mismatches generated during DNA replication, thereby preventing mutations from becoming permanent in dividing cells. MMR also suppresses homologous recombination and was recently shown to play a role in DNA damage signaling. Defects in MMR are associated with genome-wide instability, predisposition to certain types of cancer including HNPCC, resistance to certain chemotherapeutic agents, and abnormalities in meiosis and sterility in mammalian systems. The Escherichia coli MMR pathway has been extensively studied and is well characterized. In E. coli, the mismatch-activated MutS-MutL-ATP complex licenses MutH to incise the nearest unmethylated GATC sequence. UvrD and an exonuclease generate a gap. This gap is filled by pol III and DNA ligase. The GATC sites are then methylated by Dam. Several human MMR proteins have been identified based on their homology to E. coli MMR proteins. These include human homologs of MutS and MutL. Although E. coli MutS and MutL proteins are homodimers, human MutS and MutL homologs are heterodimers. The role of hemimethylated dGATC sites as a signal for strand discrimination is not conserved from E. coli to human. Human MMR is presumed to be nick-directed in vivo, and is thought to discriminate daughter and template strands using a strand-specific nick.

## Genes
- EGR_00175: DNA polymerase delta catalytic subunit [K02327; EC 2.7.7.7]
- EGR_07321: DNA polymerase delta subunit 2 [K02328]
- EGR_05560: hypothetical protein [K03111]
- EGR_04874: proliferating cell nuclear antigen [K04802]
- EGR_04444: replication factor A1 [K07466]
- EGR_05501: DNA mismatch repair protein MLH1 [K08734]
- EGR_08102: DNA mismatch repair protein MSH2 [K08735]
- EGR_01292: DNA mismatch repair protein MSH6 [K08737]
- EGR_04597: replication factor A2 [K10739]
- EGR_06454: replication factor A3 [K10740]
- EGR_06086: exonuclease 1 [K10746; EC 3.1.-.-]
- EGR_07443: replication factor C subunit 1 [K10754]
- EGR_04044: Replication factor C subunit 4 [K10755]
- EGR_05343: Replication factor C subunit 2 [K10755]
- EGR_01676: Replication factor C subunit 3 [K10756]
- EGR_05857: Replication factor C subunit 5 [K10756]
- EGR_00630: DNA mismatch repair protein PMS2 [K10858]
